UMP biosynthesis via de novo pathway in Gemmobacter lutimaris

Class: Pyrimidine metabolism. Proteins placed by automatic annotation (unreviewed entries).

Sub-pathway: (S)-dihydroorotate from bicarbonate
Step 1 of 3: carbamoyl-phosphate synthase (glutamine-hydrolyzing) (EC 6.3.5.5); glutaminase (EC 3.5.1.2). Genes: carA (D2N39_01930, A0A398BTH8)
  hydrogencarbonate + L-glutamine + 2 ATP + H2O = carbamoyl phosphate + L-glutamate + 2 ADP + phosphate + 2 H(+) [RHEA:18633]
  L-glutamine + H2O = L-glutamate + NH4(+) [RHEA:15889]
Step 1 of 3: carbamoyl-phosphate synthase (glutamine-hydrolyzing) (EC 6.3.5.5); carbamoyl-phosphate synthase (ammonia) (EC 6.3.4.16). Genes: carB (D2N39_02415, A0A398BZE1)
  hydrogencarbonate + L-glutamine + 2 ATP + H2O = carbamoyl phosphate + L-glutamate + 2 ADP + phosphate + 2 H(+) [RHEA:18633]
  hydrogencarbonate + NH4(+) + 2 ATP = carbamoyl phosphate + 2 ADP + phosphate + 2 H(+) [RHEA:18029]
Step 2 of 3: aspartate carbamoyltransferase (EC 2.1.3.2). Genes: pyrB (D2N39_06670, A0A398BTR9)
  carbamoyl phosphate + L-aspartate = N-carbamoyl-L-aspartate + phosphate + H(+) [RHEA:20013]
Step 3 of 3: dihydroorotase (EC 3.5.2.3). Genes: pyrC (D2N39_16545, A0A398BJP5)
  (S)-dihydroorotate + H2O = N-carbamoyl-L-aspartate + H(+) [RHEA:24296]

Sub-pathway: orotate from (S)-dihydroorotate (quinone route)
Step 1 of 1: dihydroorotate dehydrogenase (quinone) (EC 1.3.5.2). Genes: D2N39_08575 (A0A398BN83)
  (S)-dihydroorotate + a quinone = orotate + a quinol [RHEA:30187]

Sub-pathway: UMP from orotate
Step 1 of 2: orotate phosphoribosyltransferase (EC 2.4.2.10). Genes: pyrE (D2N39_16555, A0A398BLS7)
  orotidine 5'-phosphate + diphosphate = orotate + 5-phospho-alpha-D-ribose 1-diphosphate [RHEA:10380]
Step 2 of 2: orotidine-5'-phosphate decarboxylase (EC 4.1.1.23). Genes: pyrF (D2N39_05215, A0A398BTM9)
  orotidine 5'-phosphate + H(+) = UMP + CO2 [RHEA:11596]
